# Nonribosomal peptide structures - Paenibacillus xylanexedens
KEGG pathway pxl01054
Organism: Paenibacillus xylanexedens (Prokaryotes > Bacteria > Bacilli > Paenibacillus)
Derived from the reference map by orthology, which does not show that the pathway is active here.
Class: Metabolism > Metabolism of terpenoids and polyketides

[Genes]
- BS614_21670: non-ribosomal peptide synthetase [K15661]
